# Protein biosynthesis > cytosolic ribosome > small subunit (SSU) > SSU processome > TOZ assembly factor

Organism: Ostreococcus lucimarinus
Source: MapMan bin assignment (Mercator4 X4, Ensembl Plants 39)

Genes assigned to this bin (1):
- OSTLU_42847 (hypothetical protein)

Identifier: 17.1.2.2.9
Parent bin: Protein biosynthesis > cytosolic ribosome > small subunit (SSU) > SSU processome
